Exopolysaccharide biosynthesis - Francisella tularensis subsp. novicida U112
KEGG pathway ftn00543
Organism: Francisella tularensis subsp. novicida U112 (Prokaryotes > Bacteria > other Gammaproteobacteria > Francisella)
Genes are placed on KEGG's reference pathway by orthology. The organism may not use every step.
Class: Metabolism > Glycan biosynthesis and metabolism

[Genes]
  FTN_0453: glycosyl transferase [K11936; EC 2.4.1.-]
